Pathway: Phosphonate and phosphinate metabolism - Ectopseudomonas alcaliphila
KEGG pathway pall00440
Organism: Ectopseudomonas alcaliphila (Prokaryotes > Bacteria > other Gammaproteobacteria > Ectopseudomonas)
Derived from the reference map by orthology, which does not show that the pathway is active here.
Class: Metabolism > Metabolism of other amino acids

Natural products containing carbon-phosphorous bonds, so-called C-P compounds, are derivatives of phosphonate and phosphinate with substitution of alkyl group for hydrogen of phosphorus-hydrogen bonds. C-P compounds have been found in many organisms, but only protists and bacteria, mostly Actinobacteria, have biosynthetic capacity. A common reaction in the biosynthetic pathway is C-P bond forming reaction from phosphoenolpyruvate (PEP) to phosphonopyruvate (PnPy) catalyzed by PEP phosphomutase. 2-Aminoethylphosphonate (AEP) is the most abundant C-P compound in the natural world. AEP derivatives include phosphonoprotein, phosphonoglycan, and phosphonolipid. Other known C-P compounds are bioactive substances used in medicine (antibiotics) and agriculture (herbicide) such as fosfomycin, FR-33289, rhizocticin, and bialaphos.

Reactions
  Methylphosphonate => alpha-D-Ribose 1-methylphosphonate 5-triphosphate. ATP + Methylphosphonate <=> alpha-D-Ribose 1-methylphosphonate 5-triphosphate + Adenine (R10185, EC 2.7.8.37). Catalysed by alpha-D-ribose 1-methylphosphonate 5-triphosphate synthase subunit PhnL: UYA_08850; alpha-D-ribose 1-methylphosphonate 5-triphosphate synthase subunit PhnI: UYA_08835; alpha-D-ribose 1-methylphosphonate 5-triphosphate synthase subunit PhnH: UYA_08830; alpha-D-ribose 1-methylphosphonate 5-triphosphate synthase subunit PhnG: UYA_08825.
  alpha-D-Ribose 1-methylphosphonate 5-triphosphate => alpha-D-Ribose 1-methylphosphonate 5-phosphate. alpha-D-Ribose 1-methylphosphonate 5-triphosphate + H2O <=> alpha-D-Ribose 1-methylphosphonate 5-phosphate + Diphosphate (R10186, EC 3.6.1.63). Catalysed by alpha-D-ribose 1-methylphosphonate 5-triphosphate diphosphatase: UYA_08855.
  alpha-D-Ribose 1-methylphosphonate 5-phosphate => Methane + alpha-D-Ribose 1,2-cyclic phosphate 5-phosphate. alpha-D-Ribose 1-methylphosphonate 5-phosphate + S-Adenosyl-L-methionine + Reduced acceptor <=> alpha-D-Ribose 1,2-cyclic phosphate 5-phosphate + Methane + L-Methionine + 5'-Deoxyadenosine + Acceptor (R10204, EC 4.7.1.1). Catalysed by alpha-D-ribose 1-methylphosphonate 5-phosphate C-P lyase: UYA_08840.
  alpha-D-Ribose 1,2-cyclic phosphate 5-phosphate => D-Ribose 1,5-bisphosphate. alpha-D-Ribose 1,2-cyclic phosphate 5-phosphate + H2O <=> D-Ribose 1,5-bisphosphate (R10205, EC 3.1.4.55). Catalysed by phosphoribosyl 1,2-cyclic phosphate phosphodiesterase: UYA_08865.
